Organism: Neisseria animalis. Proteins placed by automatic annotation (unreviewed entries).

Sub-pathway: D-ribose 5-phosphate from D-ribulose 5-phosphate (non-oxidative stage)
Step 1 of 1: ribose-5-phosphate isomerase (EC 5.3.1.6). Genes: rpiA (D0T90_09425, A0A5P3MSS0)
  aldehydo-D-ribose 5-phosphate = D-ribulose 5-phosphate [RHEA:14657]

Sub-pathway: D-glyceraldehyde 3-phosphate and beta-D-fructose 6-phosphate from D-ribose 5-phosphate and D-xylulose 5-phosphate (non-oxidative stage)
Step 2 of 3: transaldolase (EC 2.2.1.2). Genes: tal (D0T90_03840, A0A5P3MQ79)
  D-sedoheptulose 7-phosphate + D-glyceraldehyde 3-phosphate = D-erythrose 4-phosphate + beta-D-fructose 6-phosphate [RHEA:17053]

Sub-pathway: D-ribulose 5-phosphate from D-glucose 6-phosphate (oxidative stage)
Step 1 of 3: glucose-6-phosphate dehydrogenase (NADP(+)) (EC 1.1.1.49); glucose-6-phosphate dehydrogenase [NAD(P)(+)] (EC 1.1.1.363). Genes: zwf (D0T90_07300, A0A5P3MRT6)
  D-glucose 6-phosphate + NADP(+) = 6-phospho-D-glucono-1,5-lactone + NADPH + H(+) [RHEA:15841]
Step 2 of 3: 6-phosphogluconolactonase (EC 3.1.1.31). Genes: pgl (D0T90_07305, A0A5P3MS10)
  6-phospho-D-glucono-1,5-lactone + H2O = 6-phospho-D-gluconate + H(+) [RHEA:12556]
Step 3 of 3: phosphogluconate dehydrogenase (NADP(+)-dependent, decarboxylating) (EC 1.1.1.44). Genes: gnd (D0T90_04810, A0A5P3MQP4)
  6-phospho-D-gluconate + NADP(+) = D-ribulose 5-phosphate + CO2 + NADPH [RHEA:10116]

Pathway: pentose phosphate pathway (carbohydrate degradation) in Neisseria animalis.
